Glycogen biosynthesis in Pediculus humanus corporis

Class: Glycan biosynthesis. Proteins placed by automatic annotation (unreviewed entries).

Member: glycogen(starch) synthase (EC 2.4.1.11). Genes: 8230217 (E0VIZ4)
  [(1->4)-alpha-D-glucosyl](n) + UDP-alpha-D-glucose = [(1->4)-alpha-D-glucosyl](n+1) + UDP + H(+) [RHEA:18549]
Member: UTP--glucose-1-phosphate uridylyltransferase (EC 2.7.7.9). Genes: 8232060 (E0VPB6)
  alpha-D-glucose 1-phosphate + UTP + H(+) = UDP-alpha-D-glucose + diphosphate [RHEA:19889]
